Flagellar assembly - Thermodesulfovibrio autotrophicus
KEGG pathway taut02040
Organism: Thermodesulfovibrio autotrophicus (Prokaryotes > Bacteria > Nitrospirota > Thermodesulfovibrio)
Derived from the reference map by orthology, which does not show that the pathway is active here.
Class: Cellular Processes > Cell motility

Genes
  fliE (V4D30_07070): (GenBank) flagellar hook-basal body complex protein FliE [K02408]
  fliF (V4D30_07075): (GenBank) flagellar basal-body MS-ring/collar protein FliF [K02409]
  fliG (V4D30_07080): (GenBank) flagellar motor switch protein FliG [K02410]
  V4D30_07085: FliH/SctL family protein [K02411]
  V4D30_07090: FliI/YscN family ATPase [K02412; EC 7.4.2.8]
  V4D30_07095: hypothetical protein [K02413]
  V4D30_07105: flagellar hook-length control protein FliK [K02414]
  V4D30_06230: flagellar basal body-associated protein FliL [K02415]
  fliM (V4D30_06225): (GenBank) flagellar motor switch protein FliM [K02416]
  fliN (V4D30_06220): (GenBank) flagellar motor switch protein FliN [K02417]
  fliP (V4D30_06215): (GenBank) flagellar type III secretion system pore protein FliP [K02419]
  fliQ (V4D30_06210): (GenBank) flagellar biosynthesis protein FliQ [K02420]
  V4D30_06205: flagellar biosynthetic protein FliR [K02421]
  flhA (V4D30_06195): (GenBank) flagellar biosynthesis protein FlhA [K02400]
  flhB (V4D30_06200): (GenBank) flagellar biosynthesis protein FlhB [K02401]
  flgA (V4D30_06120): (GenBank) flagellar basal body P-ring formation chaperone FlgA [K02386]
  flgB (V4D30_07060): (GenBank) flagellar basal body rod protein FlgB [K02387]
  flgC (V4D30_07065): (GenBank) flagellar basal body rod protein FlgC [K02388]
  V4D30_07110: flagellar hook capping FlgD N-terminal domain-containing protein [K02389]
  flgE (V4D30_07115): (GenBank) flagellar hook protein FlgE [K02390]
  flgF (V4D30_06130): (GenBank) flagellar basal-body rod protein FlgF [K02391]
  flgG (V4D30_06125): (GenBank) flagellar basal-body rod protein FlgG [K02392]
  V4D30_06115: flagellar basal body L-ring protein FlgH [K02393]
  V4D30_06110: flagellar basal body P-ring protein FlgI [K02394]
  flgK (V4D30_06090): (GenBank) flagellar hook-associated protein FlgK [K02396]
  flgL (V4D30_06085): (GenBank) flagellar hook-associated protein FlgL [K02397]
  V4D30_05150: flagellin [K02406]
  fliD (V4D30_05160): (GenBank) flagellar filament capping protein FliD [K02407]
  fliS (V4D30_05165): (GenBank) flagellar export chaperone FliS [K02422]
  V4D30_01475: flagellar motor protein [K02556]
  motA (V4D30_01490): (GenBank) flagellar motor stator protein MotA [K02556]
  V4D30_01480: OmpA family protein [K02557]
  V4D30_01495: flagellar motor protein MotB [K02557]
  flgM (V4D30_06100): (GenBank) flagellar biosynthesis anti-sigma factor FlgM [K02398]
  V4D30_02660: sigma-70 family RNA polymerase sigma factor [K03086]
  V4D30_03185: sigma-70 family RNA polymerase sigma factor [K03086]
  rpoN (V4D30_06930): (GenBank) RNA polymerase factor sigma-54 [K03092]
  V4D30_06180: FliA/WhiG family RNA polymerase sigma factor [K02405]
